Pathway: Mycolic acid biosynthesis - Streptomyces harbinensis
KEGG pathway shar00074
Organism: Streptomyces harbinensis (Prokaryotes > Bacteria > Actinomycetota > Streptomyces)
Genes are placed on KEGG's reference pathway by orthology. The organism may not use every step.
Only part of this genome's gene assignments is listed here.
Class: Metabolism > Lipid metabolism

[Reactions]
Acetyl-CoA => Malonyl-CoA. ATP + Acetyl-CoA + HCO3- <=> ADP + Orthophosphate + Malonyl-CoA (R00742, EC 6.4.1.2). Catalysed by acetyl-CoA/propionyl-CoA/long-chain acyl-CoA carboxylase, biotin carboxylase, biotin carboxyl carrier protein: HUT13_17775.
Malonyl-CoA + Acyl-carrier protein => Malonyl-[acyl-carrier protein]. Malonyl-CoA + Acyl-carrier protein <=> CoA + Malonyl-[acyl-carrier protein] (R01626, EC 2.3.1.39). Catalysed by [acyl-carrier-protein] S-malonyltransferase: HUT13_07240.
Long-chain trans-2-enoyl-[acyl-carrier protein] => Long-chain acyl-[acyl-carrier protein]. Long-chain acyl-[acyl-carrier protein] + NAD+ <=> Long-chain trans-2-enoyl-[acyl-carrier protein] + NADH + H+ (R13261, EC 1.3.1.118). Catalysed by meromycolic acid enoyl-[acyl-carrier protein] reductase: fabI (HUT13_04585).
Very-long-chain trans-2-enoyl-[acyl-carrier protein] => Very-long-chain acyl-[acyl-carrier protein]. Very-long-chain acyl-[acyl-carrier protein] + NAD+ <=> Very-long-chain trans-2-enoyl-[acyl-carrier protein] + NADH + H+ (R13265, EC 1.3.1.118). Catalysed by meromycolic acid enoyl-[acyl-carrier protein] reductase: fabI.
Ultra-long-chain mono-unsaturated trans-2-enoyl-[acyl-carrier protein] => Ultra-long-chain mono-unsaturated acyl-[acyl-carrier protein]. Ultra-long-chain mono-unsaturated acyl-[acyl-carrier protein] + NAD+ <=> Ultra-long-chain mono-unsaturated trans-2-enoyl-[acyl-carrier protein] + NADH + H+ (R13269, EC 1.3.1.118). Catalysed by meromycolic acid enoyl-[acyl-carrier protein] reductase: fabI.
Ultra-long-chain di-unsaturated trans-2-enoyl-[acyl-carrier protein] => Ultra-long-chain di-unsaturated acyl-[acyl-carrier protein]. Ultra-long-chain di-unsaturated acyl-[acyl-carrier protein] + NAD+ <=> Ultra-long-chain di-unsaturated trans-2-enoyl-[acyl-carrier protein] + NADH + H+ (R13273, EC 1.3.1.118). Catalysed by meromycolic acid enoyl-[acyl-carrier protein] reductase: fabI.
Very-long-chain acyl-CoA => Very-long-chain alpha-carboxyacyl-CoA. ATP + Very-long-chain acyl-CoA + HCO3- <=> ADP + Orthophosphate + Very-long-chain alpha-carboxyacyl-CoA (R13256, EC 6.4.1.-). Catalysed by acetyl-CoA/propionyl-CoA/long-chain acyl-CoA carboxylase, biotin carboxylase, biotin carboxyl carrier protein: HUT13_17775; propionyl-CoA/long-chain acyl-CoA carboxylase carboxyl transferase subunit: HUT13_17810.
Apo-[acyl-carrier protein] => Acyl-carrier protein. CoA + Apo-[acyl-carrier protein] <=> Adenosine 3',5'-bisphosphate + Acyl-carrier protein (R01625, EC 2.7.8.7). Catalysed by holo-[acyl-carrier protein] synthase: HUT13_08985; enterobactin synthetase component D / holo-[acyl-carrier protein] synthase: HUT13_16055.

[Other genes on the map]
HUT13_01625: acyl-ACP desaturase [K03921; EC 1.14.19.2, 1.14.19.11, 1.14.19.26]
HUT13_25425: acyl-ACP desaturase [K03921; EC 1.14.19.2, 1.14.19.11, 1.14.19.26]
